Fatty acid biosynthesis in Salinimonas marina

Class: Lipid metabolism. Proteins placed by automatic annotation (unreviewed entries).

Member: enoyl-[acyl-carrier-protein] reductase (NADH) (EC 1.3.1.9); trans-2-enoyl-CoA reductase (NAD(+)) (EC 1.3.1.44). Genes: fabV (IT774_02175, A0A7S9HDM0)
  a 2,3-saturated acyl-[ACP] + NAD(+) = a (2E)-enoyl-[ACP] + NADH + H(+) [RHEA:10240]
  a 2,3-saturated acyl-CoA + NAD(+) = a (2E)-enoyl-CoA + NADH + H(+) [RHEA:18177]
Member: beta-ketoacyl-[acyl-carrier-protein] synthase III (EC 2.3.1.180). Genes: fabH (IT774_09375, A0A7S9DV44)
  malonyl-[ACP] + acetyl-CoA + H(+) = 3-oxobutanoyl-[ACP] + CO2 + CoA [RHEA:12080]
Member: 3-hydroxyacyl-[acyl-carrier-protein] dehydratase (EC 4.2.1.59); trans-2-decenoyl-[acyl-carrier-protein] isomerase (EC 5.3.3.14). Genes: fabA (IT774_08115, A0A7S9E0G5)
  a (3R)-hydroxyacyl-[ACP] = a (2E)-enoyl-[ACP] + H2O [RHEA:13097]
  (3R)-hydroxydecanoyl-[ACP] = (2E)-decenoyl-[ACP] + H2O [RHEA:41860]
  (2E)-decenoyl-[ACP] = (3Z)-decenoyl-[ACP] [RHEA:23568]
Member: 3-oxoacyl-[acyl-carrier-protein] reductase (EC 1.1.1.100). Genes: fabG (IT774_09365, A0A7S9DV29)
  a (3R)-hydroxyacyl-[ACP] + NADP(+) = a 3-oxoacyl-[ACP] + NADPH + H(+) [RHEA:17397]
Member: beta-ketoacyl-[acyl-carrier-protein] synthase I (EC 2.3.1.41). Genes: fabB (IT774_05895, A0A7S9HDY4)
  a fatty acyl-[ACP] + malonyl-[ACP] + H(+) = a 3-oxoacyl-[ACP] + holo-[ACP] + CO2 [RHEA:22836]
  (3Z)-decenoyl-[ACP] + malonyl-[ACP] + H(+) = 3-oxo-(5Z)-dodecenoyl-[ACP] + holo-[ACP] + CO2 [RHEA:54940]
Member: beta-ketoacyl-[acyl-carrier-protein] synthase I (EC 2.3.1.41); beta-ketoacyl-[acyl-carrier-protein] synthase II (EC 2.3.1.179). Genes: fabF (IT774_09355, A0A7S9HC41)
  a fatty acyl-[ACP] + malonyl-[ACP] + H(+) = a 3-oxoacyl-[ACP] + holo-[ACP] + CO2 [RHEA:22836]
  (9Z)-hexadecenoyl-[ACP] + malonyl-[ACP] + H(+) = 3-oxo-(11Z)-octadecenoyl-[ACP] + holo-[ACP] + CO2 [RHEA:55040]
Other members. Genes: acpP (IT774_09360, A0A7S9DV45), IT774_15870 (A0A7S9DX17)
